Valine, leucine and isoleucine biosynthesis - Candidatus Nanopelagicus hibericus
KEGG pathway nhi00290
Organism: Candidatus Nanopelagicus hibericus (Prokaryotes > Bacteria > Actinomycetota > Nanopelagicus)
Projected from a reference pathway through KEGG orthologs, so not all of it need apply to this organism.
Only part of this genome's gene assignments is listed here.
Class: Metabolism > Amino acid metabolism

Reactions
Pyruvate => (S)-2-Acetolactate. (S)-2-Acetolactate + CO2 <=> 2 Pyruvate (R00226, EC 2.2.1.6). Catalysed by acetolactate synthase I/II/III large subunit: B1s21160_02740, B1s21160_04440.
(R)-2,3-Dihydroxy-3-methylbutanoate => 3-Methyl-2-oxobutanoic acid. (R)-2,3-Dihydroxy-3-methylbutanoate <=> 3-Methyl-2-oxobutanoic acid + H2O (R04441, EC 4.2.1.9). Catalysed by dihydroxy-acid dehydratase: B1s21160_04445.
2-Oxobutanoate => (S)-2-Aceto-2-hydroxybutanoate. Pyruvate + 2-Oxobutanoate <=> (S)-2-Aceto-2-hydroxybutanoate + CO2 (R08648, EC 2.2.1.6). Catalysed by acetolactate synthase I/II/III large subunit: B1s21160_02740, B1s21160_04440.
(R)-2,3-Dihydroxy-3-methylpentanoate => (S)-3-Methyl-2-oxopentanoic acid. (R)-2,3-Dihydroxy-3-methylpentanoate <=> (S)-3-Methyl-2-oxopentanoic acid + H2O (R05070, EC 4.2.1.9). Catalysed by dihydroxy-acid dehydratase: B1s21160_04445.
3-Methyl-2-oxobutanoic acid + Acetyl-CoA => alpha-Isopropylmalate. alpha-Isopropylmalate + CoA <=> Acetyl-CoA + 3-Methyl-2-oxobutanoic acid + H2O (R01213, EC 2.3.3.13). Catalysed by 2-isopropylmalate synthase: B1s21160_01550, B1s21160_04410.

Modules complete in this genome
Valine/isoleucine biosynthesis, pyruvate => valine / 2-oxobutanoate => isoleucine (M00019)
Leucine biosynthesis, 2-oxoisovalerate => 2-oxoisocaproate (M00432)
